Sulfur relay system - Streptomyces rectiverticillatus
KEGG pathway srk04122
Organism: Streptomyces rectiverticillatus (Prokaryotes > Bacteria > Actinomycetota > Streptomyces)
Projected from a reference pathway through KEGG orthologs, so not all of it need apply to this organism.
Class: Genetic Information Processing > Folding, sorting and degradation

[Interactions and regulation (reference wiring, genes placed by orthology)]
FGW37_09080 [iscS]/FGW37_23120 [iscS] activates FGW37_18900 [TST]/FGW37_24610 [TST].
FGW37_12005 [moaD]/FGW37_18915 [moaD]/FGW37_19385 [moaD] binds moeZ.
FGW37_12005 [moaD]/FGW37_18915 [moaD]/FGW37_19385 [moaD] activates FGW37_21760 [MOCS2B].
FGW37_09080 [iscS]/FGW37_23120 [iscS] activates moeZ.

[Genes]
FGW37_09080: aminotransferase class V-fold PLP-dependent enzyme [K04487; EC 2.8.1.7]
FGW37_23120: cysteine desulfurase [K04487; EC 2.8.1.7]
FGW37_18900: sulfurtransferase [K01011; EC 2.8.1.1, 2.8.1.2]
FGW37_24610: sulfurtransferase [K01011; EC 2.8.1.1, 2.8.1.2]
mnmA (FGW37_23130): tRNA 2-thiouridine(34) synthase MnmA [K00566; EC 2.8.1.13]
FGW37_21760: molybdenum cofactor biosynthesis protein MoaE [K03635; EC 2.8.1.12]
moaA (FGW37_07710): GTP 3',8-cyclase MoaA [K03639; EC 4.1.99.22]
FGW37_12005: MoaD/ThiS family protein [K03636]
FGW37_18915: MoaD/ThiS family protein [K03636]
FGW37_19385: MoaD/ThiS family protein [K03636]
moeZ (FGW37_21620): adenylyltransferase/sulfurtransferase MoeZ [K21147; EC 2.7.7.80, 2.7.7.-, 2.8.1.11, 2.8.1.-]
moaC (FGW37_13360): cyclic pyranopterin monophosphate synthase MoaC [K03637; EC 4.6.1.17]
thiS (FGW37_08865): sulfur carrier protein ThiS [K03154]
FGW37_12000: cysteine synthase [K21148; EC 2.5.1.113]
FGW37_12010: M67 family metallopeptidase [K21140; EC 3.13.1.6]
